FoF1-type ATP synthase in Sulfobacillus acidophilus TPY

Genome GCA_000219855.1 (Clostridia); 9 of 12 orthologous groups present.

- AtpA, FoF1-type ATP synthase, alpha subunit (COG0056; EC 7.1.2.2): TPY_0810 (AEJ39005.1, 504 aa)
- AtpD, FoF1-type ATP synthase, beta subunit (COG0055; EC 7.1.2.2): TPY_0812 (AEJ39007.1, 466 aa)
- AtpG, FoF1-type ATP synthase, gamma subunit (COG0224; EC 7.1.2.2): TPY_0811 (AEJ39006.1, 290 aa)
- AtpH, FoF1-type ATP synthase, delta subunit (COG0712; EC 7.1.2.2): TPY_0809 (AEJ39004.1, 188 aa)
- AtpC, FoF1-type ATP synthase, epsilon subunit (COG0355; EC 7.1.2.2): TPY_0813 (AEJ39008.1, 100 aa)
- AtpB, FoF1-type ATP synthase, membrane subunit a (COG0356; EC 7.1.2.2): TPY_0806 (AEJ39001.1, 230 aa)
- AtpF, FoF1-type ATP synthase, membrane subunit b or b' (COG0711; EC 7.1.2.2): TPY_0808 (AEJ39003.1, 150 aa)
- AtpE, FoF1-type ATP synthase, membrane subunit c/Archaeal/vacuolar-type H+-ATPase, subunit K (COG0636; EC 7.1.2.2): TPY_0807 (AEJ39002.1, 76 aa)
- AtpZ, FoF1-type ATP synthase AtpZ/Atp1/AtpQ subunit, putative Ca2+/Mg2+ transporter (COG5336; EC 7.1.2.2): TPY_0804 (AEJ38999.1, 60 aa)
Not found in this genome: AtpI (COG3312), Atp1 (COG5756), AtpR (COG5757)
